Steroid biosynthesis - Crocodylus porosus (Australian saltwater crocodile)
KEGG pathway cpoo00100
Organism: Crocodylus porosus (Australian saltwater crocodile) (Eukaryotes > Animals > Reptiles > Crocodylia)
The steps and any description are KEGG's general ones. This genome's genes are matched to them by orthology.
Class: Metabolism > Lipid metabolism

Cholecalciferol biosynthesis (module M00103, complete in this genome):
1) 7-Dehydrocholesterol => Vitamin D3. 7-Dehydrocholesterol + hn <=> Vitamin D3 (R03311). Non-enzymatic.
2) Vitamin D3 => Calcidiol. Calcidiol + [Oxidized NADPH---hemoprotein reductase] + H2O <=> Vitamin D3 + [Reduced NADPH---hemoprotein reductase] + Oxygen (R03611, EC 1.14.14.24). Catalysed by vitamin D 25-hydroxylase: 109321085.
3) Calcidiol => Calcitriol. Calcidiol + 2 Reduced adrenal ferredoxin + 2 H+ + Oxygen <=> Calcitriol + Oxidized adrenal ferredoxin + H2O (R03610, EC 1.14.15.18). Catalysed by calcidiol 1-monooxygenase (25-hydroxyvitamin D3 1alpha-hydroxylase): 109324487.

Cholesterol biosynthesis, FPP => cholesterol (module M00101, partly present):
1) trans,trans-Farnesyl diphosphate => Presqualene diphosphate. 2 trans,trans-Farnesyl diphosphate <=> Diphosphate + Presqualene diphosphate (R00702, EC 2.5.1.21). Catalysed by farnesyl-diphosphate farnesyltransferase: FDFT1 (109311510).
2) Presqualene diphosphate => Squalene. Presqualene diphosphate + NADPH + H+ <=> Diphosphate + Squalene + NADP+ (R02872, EC 2.5.1.21). Catalysed by farnesyl-diphosphate farnesyltransferase: FDFT1.
3) Squalene => (S)-2,3-Epoxysqualene. Squalene + Oxygen + [Reduced NADPH---hemoprotein reductase] <=> (S)-2,3-Epoxysqualene + [Oxidized NADPH---hemoprotein reductase] + H2O (R02874, EC 1.14.14.17). Catalysed by squalene monooxygenase: SQLE (109321952).
4) (S)-2,3-Epoxysqualene <=> Lanosterol (R03199, EC 5.4.99.7). Catalysed by lanosterol synthase: LSS (109323021).
5) Lanosterol => 4,4-Dimethyl-5alpha-cholesta-8,14,24-trien-3beta-ol. Lanosterol + 3 [Reduced NADPH---hemoprotein reductase] + 3 Oxygen <=> 4,4-Dimethyl-5alpha-cholesta-8,14,24-trien-3beta-ol + Formate + 3 [Oxidized NADPH---hemoprotein reductase] + 4 H2O (R05640, EC 1.14.14.154). Catalysed by sterol 14alpha-demethylase: 109308659.
6) 4,4-Dimethyl-5alpha-cholesta-8,14,24-trien-3beta-ol => 14-Demethyllanosterol. 14-Demethyllanosterol + NADP+ <=> 4,4-Dimethyl-5alpha-cholesta-8,14,24-trien-3beta-ol + NADPH + H+ (R05639, EC 1.3.1.70). Catalysed by Delta14-sterol reductase (lamin-B receptor): LBR (109319772).
7) 14-Demethyllanosterol => 4alpha-Methylzymosterol-4-carboxylate. 14-Demethyllanosterol + 6 Ferrocytochrome b5 + 3 Oxygen + 6 H+ <=> 4alpha-Methylzymosterol-4-carboxylate + 6 Ferricytochrome b5 + 4 H2O (R07509, EC 1.14.18.9). Catalysed by methylsterol monooxygenase: MSMO1 (109309728), 109309860.
8) 4alpha-Methylzymosterol-4-carboxylate => 3-Keto-4-methylzymosterol. 4alpha-Methylzymosterol-4-carboxylate + NADP+ <=> 3-Keto-4-methylzymosterol + NADPH + H+ + CO2 (R07494, EC 1.1.1.170). Catalysed by sterol-4alpha-carboxylate 3-dehydrogenase (decarboxylating): NSDHL (109313657).
9) 3-Keto-4-methylzymosterol => 4alpha-Methylzymosterol. 3-Keto-4-methylzymosterol + NADPH + H+ <=> 4alpha-Methylzymosterol + NADP+ (R07495, EC 1.1.1.270). Catalysed by 17beta-estradiol 17-dehydrogenase / 3beta-hydroxysteroid 3-dehydrogenase: HSD17B7 (109307069).
10) 4alpha-Methylzymosterol => 4alpha-Carboxy-5alpha-cholesta-8,24-dien-3beta-ol. 4alpha-Methylzymosterol + 6 Ferrocytochrome b5 + 3 Oxygen + 6 H+ <=> 4alpha-Carboxy-5alpha-cholesta-8,24-dien-3beta-ol + 6 Ferricytochrome b5 + 4 H2O (R12403, EC 1.14.18.9). Catalysed by methylsterol monooxygenase: MSMO1, 109309860.
11) 4alpha-Carboxy-5alpha-cholesta-8,24-dien-3beta-ol => Zymosterone. 4alpha-Carboxy-5alpha-cholesta-8,24-dien-3beta-ol + NADP+ <=> Zymosterone + NADPH + H+ + CO2 (R12404, EC 1.1.1.170). Catalysed by sterol-4alpha-carboxylate 3-dehydrogenase (decarboxylating): NSDHL.
12) Zymosterone => Zymosterol. Zymosterone + NADPH + H+ <=> Zymosterol + NADP+ (R12405, EC 1.1.1.270). Catalysed by 17beta-estradiol 17-dehydrogenase / 3beta-hydroxysteroid 3-dehydrogenase: HSD17B7.
13) Zymosterol <=> 5alpha-Cholest-8-en-3beta-ol. Zymosterol + NADPH + H+ <=> 5alpha-Cholest-8-en-3beta-ol + NADP+ (R07498, EC 1.3.1.72). Catalysed by Delta24-sterol reductase: DHCR24 (109307516).
14) 5alpha-Cholest-8-en-3beta-ol => Lathosterol. Reaction R03353. No gene is listed for this step.
15) Lathosterol => 7-Dehydrocholesterol. Lathosterol + 2 Ferrocytochrome b5 + Oxygen + 2 H+ <=> 7-Dehydrocholesterol + 2 Ferricytochrome b5 + 2 H2O (R07215, EC 1.14.19.20). Catalysed by Delta7-sterol 5-desaturase: SC5D (109318043).
16) 7-Dehydrocholesterol => Cholesterol. Cholesterol + NAD+ <=> 7-Dehydrocholesterol + NADH + H+ (R01451, EC 1.3.1.21). Catalysed by 7-dehydrocholesterol reductase: DHCR7 (109321385). Alternatively: Cholesterol + NADP+ <=> 7-Dehydrocholesterol + NADPH + H+ (R01456, EC 1.3.1.21). Catalysed by 7-dehydrocholesterol reductase: DHCR7.

Further reactions:
Obtusifoliol => 4alpha-Methyl-5alpha-ergosta-8,14,24(28)-trien-3beta-ol. Obtusifoliol + 3 [Reduced NADPH---hemoprotein reductase] + 3 Oxygen <=> 4alpha-Methyl-5alpha-ergosta-8,14,24(28)-trien-3beta-ol + Formate + 3 [Oxidized NADPH---hemoprotein reductase] + 4 H2O (R05731, EC 1.14.14.154). Catalysed by sterol 14alpha-demethylase: 109308659.
Delta7-Avenasterol => 5-Dehydroavenasterol. Delta7-Avenasterol + 2 Ferrocytochrome b5 + Oxygen + 2 H+ <=> 5-Dehydroavenasterol + 2 Ferricytochrome b5 + 2 H2O (R07486, EC 1.14.19.20). Catalysed by Delta7-sterol 5-desaturase: SC5D.
5-Dehydroavenasterol <=> Isofucosterol (R07487, EC 1.3.1.21). Catalysed by 7-dehydrocholesterol reductase: DHCR7.
Isofucosterol => beta-Sitosterol. Isofucosterol + NADPH + H+ <=> beta-Sitosterol + NADP+ (R07488, EC 1.3.1.-). Catalysed by Delta24-sterol reductase: DHCR24.
Episterol => 5-Dehydroepisterol. Episterol + 2 Ferrocytochrome b5 + Oxygen + 2 H+ <=> 5-Dehydroepisterol + 2 Ferricytochrome b5 + 2 H2O (R07491, EC 1.14.19.20). Catalysed by Delta7-sterol 5-desaturase: SC5D.
5-Dehydroepisterol <=> 24-Methylenecholesterol (R07492, EC 1.3.1.21). Catalysed by 7-dehydrocholesterol reductase: DHCR7.
24-Methylenecholesterol => Campesterol. 24-Methylenecholesterol + NADPH + H+ <=> Campesterol + NADP+ (R07493, EC 1.3.1.-). Catalysed by Delta24-sterol reductase: DHCR24.
Episterol => 5,7,24(28)-Ergostatrienol. Episterol + 2 Ferrocytochrome b5 + Oxygen + 2 H+ <=> 5,7,24(28)-Ergostatrienol + 2 Ferricytochrome b5 + 2 H2O (R07505). Catalysed by Delta7-sterol 5-desaturase: SC5D.
24-Methylenecholesterol => 24-epi-Campesterol. 24-Methylenecholesterol + NADPH + H+ <=> 24-epi-Campesterol + NADP+ (R11096, EC 1.3.1.-). Catalysed by Delta24-sterol reductase: DHCR24.
Lanosterol <=> 24,25-Dihydrolanosterol. Lanosterol + NADPH + H+ <=> 24,25-Dihydrolanosterol + NADP+ (R03689, EC 1.3.1.72). Catalysed by Delta24-sterol reductase: DHCR24.
Lanosterol => 4,4-Dimethyl-5alpha-cholesta-8,14,24-trien-3beta-ol. Lanosterol + 6 Reduced ferredoxin + 6 H+ + 3 Oxygen <=> 4,4-Dimethyl-5alpha-cholesta-8,14,24-trien-3beta-ol + Formate + 6 Oxidized ferredoxin + 4 H2O (R12323, EC 1.14.15.36). Catalysed by sterol 14alpha-demethylase: 109308659.
14-Demethyllanosterol <=> 4,4-Dimethyl-5alpha-cholesta-8-en-3beta-ol. 14-Demethyllanosterol + NADPH + H+ <=> 4,4-Dimethyl-5alpha-cholesta-8-en-3beta-ol + NADP+ (R07499, EC 1.3.1.72). Catalysed by Delta24-sterol reductase: DHCR24.
7-Dehydrodesmosterol <=> 7-Dehydrocholesterol. 7-Dehydrodesmosterol + NADPH + H+ <=> 7-Dehydrocholesterol + NADP+ (R07507, EC 1.3.1.72). Catalysed by Delta24-sterol reductase: DHCR24.
Lathosterol <=> 5alpha-Cholesta-7,24-dien-3beta-ol. Lathosterol + NADP+ <=> 5alpha-Cholesta-7,24-dien-3beta-ol + NADPH + H+ (R05703, EC 1.3.1.72). Catalysed by Delta24-sterol reductase: DHCR24.
Cholesterol <=> Desmosterol. Cholesterol + NADP+ <=> Desmosterol + H+ + NADPH (R01457, EC 1.3.1.72). Catalysed by Delta24-sterol reductase: DHCR24.
Cholesterol <=> Cholesterol ester. Acyl-CoA + Cholesterol <=> CoA + Cholesterol ester (R01461, EC 2.3.1.26). Catalysed by sterol O-acyltransferase: SOAT1 (109307171).
Cholesterol ester => Cholesterol. Cholesterol ester + H2O <=> Cholesterol + Fatty acid (R01462, EC 3.1.1.13). Catalysed by lysosomal acid lipase/cholesteryl ester hydrolase: LIPA (109324008), 109324285, 109312536, 109312537; bile salt-stimulated lipase: CEL (109314129).
Calcidiol => Secalciferol. Calcidiol + 2 Reduced adrenal ferredoxin + 2 H+ + Oxygen <=> Secalciferol + 2 Oxidized adrenal ferredoxin + H2O (R09516, EC 1.14.15.16). Catalysed by vitamin D3 24-hydroxylase: 109318764.
Calcitriol => Calcitetrol. Calcitriol + 2 Reduced adrenal ferredoxin + 2 H+ + Oxygen <=> Calcitetrol + 2 Oxidized adrenal ferredoxin + H2O (R09515, EC 1.14.15.16). Catalysed by vitamin D3 24-hydroxylase: 109318764.

Modules complete in this genome:
Cholecalciferol biosynthesis (M00103)
